D-gluconate degradation in Trichinella spiralis

Class: Carbohydrate acid metabolism. Proteins placed by automatic annotation (unreviewed entries).

Member: gluconokinase (EC 2.7.1.12). Genes: idnk (T01_14143, A0A0V1B141)
  D-gluconate + ATP = 6-phospho-D-gluconate + ADP + H(+) [RHEA:19433]
